# Galactose metabolism - Helicobacter cinaedi PAGU611
KEGG pathway hcp00052
Organism: Helicobacter cinaedi PAGU611 (Prokaryotes > Bacteria > Campylobacterota > Helicobacter)
Projected from a reference pathway through KEGG orthologs, so not all of it need apply to this organism.
Class: Metabolism > Carbohydrate metabolism

UDP-Galf biosynthesis, UDP-Glc => UDP-Galf (module M01004, complete in this genome)
(1) UDP-glucose <=> UDP-alpha-D-galactose (R00291, EC 5.1.3.2). Catalysed by UDP-glucose 4-epimerase: galE (HCN_1556), HCN_0308.
(2) UDP-alpha-D-galactose <=> UDP-alpha-D-galactofuranose (R00505, EC 5.4.99.9). Catalysed by UDP-galactopyranose mutase: glf (HCN_0613).

Further reactions
D-Glucose 1-phosphate <=> UDP-glucose. UTP + D-Glucose 1-phosphate <=> Diphosphate + UDP-glucose (R00289, EC 2.7.7.9). Catalysed by UTP--glucose-1-phosphate uridylyltransferase: galU (HCN_0403).
D-Glucose 1-phosphate <=> alpha-D-Glucose 6-phosphate (R00959, EC 5.4.2.2). Catalysed by phosphomannomutase / phosphoglucomutase: glmM_1 (HCN_0313).

Modules complete in this genome
UDP-Galf biosynthesis, UDP-Glc => UDP-Galf (M01004)
